Tetrahydrobiopterin biosynthesis in Echinococcus granulosus

Class: Cofactor biosynthesis. Proteins placed by automatic annotation (unreviewed entries).

Other members. Genes: EGR_07892 (U6IXH8)
